L-leucine biosynthesis in Streptococcus ferus

Class: Amino-acid biosynthesis. Proteins placed by automatic annotation (unreviewed entries).

Sub-pathway: L-leucine from 3-methyl-2-oxobutanoate
Step 1 of 4: 2-isopropylmalate synthase (EC 2.3.3.13). Genes: leuA (NCTC12278_00601, A0A2X3VEM7)
  3-methyl-2-oxobutanoate + acetyl-CoA + H2O = (2S)-2-isopropylmalate + CoA + H(+) [RHEA:21524]
Step 2 of 4: 3-isopropylmalate dehydratase (EC 4.2.1.33). Genes: leuD (NCTC12278_00605, A0A2X3VXJ2), leuC (NCTC12278_00604, A0A2X3W6B5)
  (2R,3S)-3-isopropylmalate = (2S)-2-isopropylmalate [RHEA:32287]
Step 3 of 4: 3-isopropylmalate dehydrogenase (EC 1.1.1.85). Genes: leuB (NCTC12278_00602, A0A2X3XZH1)
  (2R,3S)-3-isopropylmalate + NAD(+) = 4-methyl-2-oxopentanoate + CO2 + NADH [RHEA:32271]
Step 4 of 4: branched-chain-amino-acid transaminase (EC 2.6.1.42). Genes: bcaT (NCTC12278_00831, A0A2X3XYE1)
  L-valine + 2-oxoglutarate = 3-methyl-2-oxobutanoate + L-glutamate [RHEA:24813]
  L-leucine + 2-oxoglutarate = 4-methyl-2-oxopentanoate + L-glutamate [RHEA:18321]
  L-isoleucine + 2-oxoglutarate = (S)-3-methyl-2-oxopentanoate + L-glutamate [RHEA:24801]
